Organism: Tabrizicola oligotrophica. Proteins placed by automatic annotation (unreviewed entries).

Sub-pathway: pyridoxal 5'-phosphate from pyridoxine 5'-phosphate
Step 1 of 1: pyridoxal 5'-phosphate synthase (EC 1.4.3.5). Genes: pdxH (G4Z14_13280, A0A6M0QWA9)
  pyridoxine 5'-phosphate + O2 = pyridoxal 5'-phosphate + H2O2 [RHEA:15149]
  pyridoxamine 5'-phosphate + O2 + H2O = pyridoxal 5'-phosphate + H2O2 + NH4(+) [RHEA:15817]

Pathway: pyridoxal 5'-phosphate salvage (cofactor metabolism) in Tabrizicola oligotrophica.
